Organism: Criibacterium bergeronii. Proteins placed by automatic annotation (unreviewed entries).

Sub-pathway: sn-glycerol 3-phosphate from glycerol
Step 1 of 1: glycerol kinase (EC 2.7.1.30). Genes: glpK (BBG48_010265, A0A371IIU0)
  glycerol + ATP = sn-glycerol 3-phosphate + ADP + H(+) [RHEA:21644]

Pathway: glycerol degradation via glycerol kinase pathway (polyol metabolism) in Criibacterium bergeronii.
